Riboflavin/FAD biosynthesis in Thauera MZ1T

Genome GCF_000021765.1 (Betaproteobacteria); 8 of 12 orthologous groups present.

- ribA, GTP cyclohydrolase II (COG0807; EC 3.5.4.25): TMZ1T_RS11700 (WP_012585501.1, 385 aa), TMZ1T_RS18980 (WP_004307725.1, 363 aa)
  GTP + 4 H2O = 2,5-diamino-6-hydroxy-4-(5-phosphoribosylamino)-pyrimidine + formate + 2 phosphate + 3 H(+)
- ArfB, 2-amino-5-formylamino-6-ribosylaminopyrimidin-4-one 5'-monophosphate deformylase (COG1402; EC 3.5.1.102): TMZ1T_RS11705 (WP_012585502.1, 275 aa)
  2-amino-5-formylamino-6-(5-phospho-D-ribosylamino)pyrimidin-4(3H)-one + H2O = 2,5-diamino-6-(1-D-ribosylamino)pyrimidin-4(3H)-one 5'-phosphate + formate + H(+)
- RibD1, Diaminohydroxyphosphoribosylaminopyrimidine deaminase (COG0117; EC 3.5.4.26): TMZ1T_RS07630 (WP_004313516.1, 365 aa)
  2,5-diamino-6-hydroxy-4-(5-phosphoribosylamino)-pyrimidine + H2O + H(+) = 5-amino-6-(5-phospho-D-ribosylamino)uracil + NH4(+)
- RibD2, 5-amino-6-(5-phosphoribosylamino)uracil reductase (COG1985; EC 1.1.1.193): TMZ1T_RS07630 (WP_004313516.1, 365 aa), TMZ1T_RS11695 (WP_012585500.1, 290 aa)
  5-amino-6-(5-phospho-D-ribitylamino)uracil + NADP(+) = 5-amino-6-(5-phospho-D-ribosylamino)uracil + NADPH + H(+)
- RibB, 3,4-dihydroxy-2-butanone 4-phosphate synthase (COG0108; EC 4.1.99.12): TMZ1T_RS18980 (WP_004307725.1, 363 aa)
  D-ribulose 5-phosphate = (2S)-2-hydroxy-3-oxobutyl phosphate + formate + H(+)
- RibE, 6,7-dimethyl-8-ribityllumazine synthase (COG0054; EC 2.5.1.78): TMZ1T_RS18985 (WP_012586223.1, 167 aa)
  (2S)-2-hydroxy-3-oxobutyl phosphate + 5-amino-6-(D-ribitylamino)uracil = 6,7-dimethyl-8-(1-D-ribityl)lumazine + phosphate + 2 H2O + H(+)
- RibC, Riboflavin synthase (COG0307; EC 2.5.1.9): TMZ1T_RS18975 (WP_012586222.1, 202 aa)
  2 6,7-dimethyl-8-(1-D-ribityl)lumazine + H(+) = 5-amino-6-(D-ribitylamino)uracil + riboflavin
- RibF1, FAD synthase (COG0196; EC 2.7.7.2): TMZ1T_RS08820 (WP_004310090.1, 312 aa)
  FMN + ATP + H(+) = FAD + diphosphate
Not found in this genome: gch3 (COG2429), RibCA (COG1731), RifK (COG1339), RibL (COG0615)
